Nucleotide excision repair - Mycolicibacterium austroafricanum
KEGG pathway maus03420
Organism: Mycolicibacterium austroafricanum (Prokaryotes > Bacteria > Actinomycetota > Mycolicibacterium)
The steps and any description are KEGG's general ones. This genome's genes are matched to them by orthology.
Only part of this genome's gene assignments is listed here.
Class: Genetic Information Processing > Replication and repair

Nucleotide excision repair (NER) is a mechanism to recognize and repair bulky DNA damage caused by compounds, environmental carcinogens, and exposure to UV-light. In humans hereditary defects in the NER pathway are linked to at least three diseases: xeroderma pigmentosum (XP), Cockayne syndrome (CS), and trichothiodystrophy (TTD). The repair of damaged DNA involves at least 30 polypeptides within two different sub-pathways of NER known as transcription-coupled repair (TCR-NER) and global genome repair (GGR-NER). TCR refers to the expedited repair of lesions located in the actively transcribed strand of genes by RNA polymerase II (RNAP II). In GGR-NER the first step of damage recognition involves XPC-hHR23B complex together with XPE complex (in prokaryotes, uvrAB complex). The following steps of GGR-NER and TCR-NER are similar.

Genes:
* ligA (JN090_09510): DNA ligase (NAD+) [K01972; EC 6.5.1.2]
* polA (JN090_16020): DNA polymerase I [K02335; EC 2.7.7.7]
* JN090_07945: ATP-dependent DNA helicase UvrD2 [K03657; EC 5.6.2.4]
* uvrA (JN090_15850): excinuclease ABC subunit A [K03701]
* uvrB (JN090_15965): excinuclease ABC subunit B [K03702]
* uvrC (JN090_12605): excinuclease ABC subunit C [K03703]
* mfd (JN090_23290): transcription-repair coupling factor (superfamily II helicase) [K03723; EC 5.6.2.4]
